Organism: Quercus lobata
Source: MapMan bin assignment (PLAZA 5.0)

Genes assigned to this bin (1):
- LOC115981560 (Homeodomain-like superfamily protein)

MapMan bin: RNA biosynthesis > transcriptional regulation > Homeobox  transcription factor superfamily > transcription factor (HOX)
Identifier: 15.5.3.7
Parent bin: RNA biosynthesis > transcriptional regulation > Homeobox  transcription factor superfamily
